Organism: Streptomyces apricus. Proteins placed by automatic annotation (unreviewed entries).

Other members. Genes: hpnD (FGF04_11440, A0A5B0BEV2), FGF04_02830 (A0A5B0BP85)

Pathway: phytoene biosynthesis (carotenoid biosynthesis) in Streptomyces apricus.
